N(7)-methylguanine-tRNA biosynthesis in Pedobacter frigiditerrae

Class: tRNA modification. Proteins placed by automatic annotation (unreviewed entries).

Member: tRNA (guanine(46)-N(7))-methyltransferase (EC 2.1.1.33). Genes: trmB (EZ428_03685, A0A4R0N6J1)
  guanosine(46) in tRNA + S-adenosyl-L-methionine = N(7)-methylguanosine(46) in tRNA + S-adenosyl-L-homocysteine [RHEA:42708]
